One subsystem of phaeogem Schizocladia ischiensis, a genome-scale metabolic model of Schizocladia ischiensis: 3 reactions and 7 genes.

- H+ + NADPH + (15Z)-12-oxophyto-10,15-dienoate → NADP+ + 3-oxo-2-(cis-2'-pentenyl)-cyclopentane-1-octanoate in the cytosol. 8-[(1R,2R)-3-oxo-2-{(Z)-pent-2-enyl}cyclopentyl]octanoate:NADP+, encoded by S_ischiensis_contig9_20516_1 and S_ischiensis_contig9_20515_1.
- dioxygen + α-linolenate → 13(S)-HPOTE in the cytosol. rxn07659, encoded by (S_ischiensis_contig10_1517_1) or (S_ischiensis_contig24_7541_1) or (S_ischiensis_contig10_1529_1).
- 13(S)-HPOTE → H2O + (9Z,13S,15Z)-12,13-epoxyoctadeca-9,11,15-trienoate in the cytosol. (9Z,11E,14Z)-(13S)-hydroperoxyoctadeca-9,11,14-trienoate, encoded by S_ischiensis_contig53_15059_1 and S_ischiensis_contig45_13369_1.

Subsystem: jasmonic acid biosynthesis